CTP biosynthesis via salvage pathway in Ureibacillus endophyticus

Class: Pyrimidine metabolism. Proteins placed by automatic annotation (unreviewed entries).

Sub-pathway: CTP from cytidine
Step 1 of 3: uridine/cytidine kinase (EC 2.7.1.48). Genes: udk (D8M03_03860, A0A494Z9H3)
  cytidine + ATP = CMP + ADP + H(+) [RHEA:24674]
  uridine + ATP = UMP + ADP + H(+) [RHEA:16825]
